Lipopolysaccharide Biosynthesis / Recycling in Lysobacter defluvii IMMIB APB 9 DSM 18482
Subsystem of EMBL GEMs Lysobacter defluvii IMMIB APB 9 DSM 18482, a genome-scale metabolic model of Lysobacter defluvii IMMIB APB 9 DSM 18482. It holds 19 reactions and 14 genes.
The model file names no subsystems; reactions are grouped by the subsystem or pathway that their identifiers have in BiGG, VMH, KEGG or MetaCyc, so a group may be only a fragment of its pathway.

1. 3-deoxy -D-manno-octulosonic -acid 8-phosphate synthase (KDOPS), EC 2.5.1.55
   D-Arabinose 5-phosphate + H2O + Phosphoenolpyruvate -> 3-Deoxy-D-manno-octulosonate 8-phosphate + Phosphate  (cytosol)
   Genes: WP_027070209.1

2. 3-deoxy-manno-octulosonate-8-phosphatase (KDOPP), EC 3.1.3.45
   H2O + 3-Deoxy-D-manno-octulosonate 8-phosphate -> 3-Deoxy-D-manno-2-octulosonate + Phosphate  (cytosol)
   Genes: WP_052106672.1

3. 3-deoxy-manno-octulosonate cytidylyltransferase (KDOCT2), EC 2.7.7.38
   CTP + 3-Deoxy-D-manno-2-octulosonate -> CMP-3-deoxy-D-manno-octulosonate + Diphosphate  (cytosol)
   Genes: WP_027069575.1

4. 3-deoxy-D-manno-octulosonic acid transferase (MOAT), EC 2.4.99.12
   CMP-3-deoxy-D-manno-octulosonate + 2,3,2'3'-Tetrakis(beta-hydroxymyristoyl)-D-glucosaminyl-1,6-beta-D-glucosamine 1,4'-bisphosphate -> CMP + H+ + KDO-lipid IV(A)  (cytosol)
   Genes: WP_027070088.1

5. 3-deoxy-D-manno-octulosonic acid transferase (MOAT2), EC 2.4.99.13
   CMP-3-deoxy-D-manno-octulosonate + KDO-lipid IV(A) -> CMP + H+ + KDO(2)-lipid IV(A)  (cytosol)
   Genes: WP_027070088.1

6. Endotoxin Synthesis (lauroyl transferase) (EDTXS1), EC 2.3.1.241
   Dodecanoyl-ACP (n-C12:0ACP) + KDO(2)-lipid IV(A) -> Acyl carrier protein + KDO(2)-lipid IV(A) with laurate  (cytosol)
   Genes: WP_027070087.1

7. UDP-N-acetylglucosamine acyltransferase (UAGAAT), EC 2.3.1.129
   (R)-3-Hydroxytetradecanoyl-[acyl-carrier protein] + UDP-N-acetyl-D-glucosamine <-> Acyl carrier protein + UDP-3-O-(3-hydroxytetradecanoyl)-N-acetylglucosamine  (cytosol)
   Genes: WP_036137834.1 or (WP_027070331.1 and WP_036137834.1)

8. UDP-3-O-acetylglucosamine deacetylase (UHGADA), EC 3.5.1.108
   H2O + UDP-3-O-(3-hydroxytetradecanoyl)-N-acetylglucosamine -> Acetate + UDP-3-O-(3-hydroxytetradecanoyl)-D-glucosamine  (cytosol)
   Genes: WP_027070654.1

9. UDP-3-O-(3-hydroxymyristoyl)glucosamine acyltransferase (U23GAAT), EC 2.3.1.191
   (R)-3-Hydroxytetradecanoyl-[acyl-carrier protein] + UDP-3-O-(3-hydroxytetradecanoyl)-D-glucosamine -> Acyl carrier protein + H+ + UDP-2,3-bis(3-hydroxytetradecanoyl)glucosamine  (cytosol)
   Genes: WP_052106844.1

10. Lipid A disaccaride synthase (LPADSS), EC 2.4.1.182
   2,3-Bis(3-hydroxytetradecanoyl)-beta-D-glucosaminyl 1-phosphate + UDP-2,3-bis(3-hydroxytetradecanoyl)glucosamine -> H+ + Lipid A Disaccharide + UDP  (cytosol)
   Genes: WP_043711312.1

11. Tetraacyldisaccharide 4'kinase (TDSK), EC 2.7.1.130
   ATP + Lipid A Disaccharide -> ADP + H+ + 2,3,2'3'-Tetrakis(beta-hydroxymyristoyl)-D-glucosaminyl-1,6-beta-D-glucosamine 1,4'-bisphosphate  (cytosol)
   Genes: WP_052347272.1

12. UDP-sugar hydrolase (USHD), EC 3.6.1.54
   H2O + UDP-2,3-bis(3-hydroxytetradecanoyl)glucosamine -> 2 H+ + 2,3-Bis(3-hydroxytetradecanoyl)-beta-D-glucosaminyl 1-phosphate + UMP  (cytosol)
   Genes: WP_027070170.1

13. Endotoxin Synthesis (myristoyl transferase) (EDTXS2), EC 2.3.1.243
   KDO(2)-lipid IV(A) with laurate + Myristoyl-ACP (n-C14:0ACP) -> Acyl carrier protein + KDO(2)-lipid (A)  (cytosol)

14. Lipid A transport via ABC system (periplasm) (LIPAabcpp)
   ATP [cytosol] + H2O [cytosol] + KDO(2)-lipid (A) [cytosol] -> ADP [cytosol] + H+ [cytosol] + Phosphate [cytosol] + KDO(2)-lipid (A) [periplasm]
   Genes: WP_027069573.1 or WP_081677737.1

15. Lipid A transport via vector (periplasm to extracellular) (LIPAtex)
   KDO(2)-lipid (A) [periplasm] -> KDO(2)-lipid (A) [extracellular space]

16. Endotoxin Synthesis (palmitoleoyl ACP) (EDTXS3)
   Cis-hexadec-9-enoyl-[acyl-carrier protein] (n-C16:1) + KDO(2)-lipid IV(A) -> Acyl carrier protein + KDO(2)-lipid IV(A) with palmitoleoyl  (cytosol)
   Genes: WP_027070087.1

17. Endotoxin Synthesis (myristoyl transferase) (EDTXS4)
   KDO(2)-lipid IV(A) with palmitoleoyl + Myristoyl-ACP (n-C14:0ACP) -> Acyl carrier protein + Cold adapted KDO(2)-lipid (A)  (cytosol)

18. Lipid (cold) A transport via ABC system (periplasm) (LIPACabcpp)
   ATP [cytosol] + H2O [cytosol] + Cold adapted KDO(2)-lipid (A) [cytosol] -> ADP [cytosol] + H+ [cytosol] + Phosphate [cytosol] + Cold adapted KDO(2)-lipid (A) [periplasm]
   Genes: WP_027069573.1

19. Cold lipid A transport via vector (periplasm to extracellular) (CLIPAtex)
   Cold adapted KDO(2)-lipid (A) [periplasm] -> Cold adapted KDO(2)-lipid (A) [extracellular space]